Pathway: Mismatch repair - Bacteroides thetaiotaomicron VPI-5482
KEGG pathway bth03430
Organism: Bacteroides thetaiotaomicron VPI-5482 (Prokaryotes > Bacteria > Bacteroidota > Bacteroides)
Derived from the reference map by orthology, which does not show that the pathway is active here.
Class: Genetic Information Processing > Replication and repair

DNA mismatch repair (MMR) is a highly conserved biological pathway that plays a key role in maintaining genomic stability. MMR corrects DNA mismatches generated during DNA replication, thereby preventing mutations from becoming permanent in dividing cells. MMR also suppresses homologous recombination and was recently shown to play a role in DNA damage signaling. Defects in MMR are associated with genome-wide instability, predisposition to certain types of cancer including HNPCC, resistance to certain chemotherapeutic agents, and abnormalities in meiosis and sterility in mammalian systems. The Escherichia coli MMR pathway has been extensively studied and is well characterized. In E. coli, the mismatch-activated MutS-MutL-ATP complex licenses MutH to incise the nearest unmethylated GATC sequence. UvrD and an exonuclease generate a gap. This gap is filled by pol III and DNA ligase. The GATC sites are then methylated by Dam. Several human MMR proteins have been identified based on their homology to E. coli MMR proteins. These include human homologs of MutS and MutL. Although E. coli MutS and MutL proteins are homodimers, human MutS and MutL homologs are heterodimers. The role of hemimethylated dGATC sites as a signal for strand discrimination is not conserved from E. coli to human. Human MMR is presumed to be nick-directed in vivo, and is thought to discriminate daughter and template strands using a strand-specific nick.

Genes:
BT_3121: DNA mismatch repair protein mutS [K03555]
BT_4680: DNA mismatch repair protein MutS [K07456]
BT_3851: DNA mismatch repair protein mutL [K03572]
BT_0657: ATP-dependent DNA helicase [K03657; EC 5.6.2.4]
BT_1890: ATP-dependent DNA helicase replicase [K03657; EC 5.6.2.4]
BT_3890: putative exodeoxyribonuclease VII large subunit [K03601; EC 3.1.11.6]
BT_3891: Exonuclease VII, small subunit [K03602; EC 3.1.11.6]
BT_3939: single-stranded-DNA-specific exonuclease recJ [K07462; EC 3.1.-.-]
BT_1497: single-strand binding protein (SSB) [K03111]
BT_2230: DNA polymerase III alpha subunit [K02337; EC 2.7.7.7]
BT_1364: DNA polymerase III, beta chain [K02338; EC 2.7.7.7]
BT_1610: DNA polymerase III subunit gamma/tau [K02343; EC 2.7.7.7]
BT_0889: DNA polymerase III-like, delta subunit [K02340; EC 2.7.7.7]
BT_3820: putative DNA polymerase III, delta subunit [K02341; EC 2.7.7.7]
BT_1363: DNA Pol III Epsilon Chain [K02342; EC 2.7.7.7]
BT_1431: putative DNA polymerase III epsilon chain [K02342; EC 2.7.7.7]
BT_0894: DNA ligase [K01972; EC 6.5.1.2]
BT_4011: DNA-methyltransferase [K06223; EC 2.1.1.72]
